A KEGG organism pathway
Organism: Turicibacter sp. H121 (Prokaryotes > Bacteria > other Bacillota > Turicibacter)
The steps and any description are KEGG's general ones. This genome's genes are matched to them by orthology.

Reaction sequence 1 (genes listed for only part of it):
1. L-Aspartate => 4-Phospho-L-aspartate. ATP + L-Aspartate <=> ADP + 4-Phospho-L-aspartate (R00480, EC 2.7.2.4). Catalysed by aspartate kinase: AT726_00295, AT726_08315.
2. 4-Phospho-L-aspartate => L-Aspartate 4-semialdehyde. L-Aspartate 4-semialdehyde + Orthophosphate + NADP+ <=> 4-Phospho-L-aspartate + NADPH + H+ (R02291, EC 1.2.1.11). Catalysed by aspartate-semialdehyde dehydrogenase: AT726_00300, AT726_08325.
3. L-Aspartate 4-semialdehyde => (2S,4S)-4-Hydroxy-2,3,4,5-tetrahydrodipicolinate. L-Aspartate 4-semialdehyde + Pyruvate <=> (2S,4S)-4-Hydroxy-2,3,4,5-tetrahydrodipicolinate + H2O (R10147, EC 4.3.3.7). Catalysed by 4-hydroxy-tetrahydrodipicolinate synthase: AT726_00290, AT726_08330.
4. (2S,4S)-4-Hydroxy-2,3,4,5-tetrahydrodipicolinate => 2,3,4,5-Tetrahydrodipicolinate. 2,3,4,5-Tetrahydrodipicolinate + NAD+ + H2O <=> (2S,4S)-4-Hydroxy-2,3,4,5-tetrahydrodipicolinate + NADH + H+ (R04198, EC 1.17.1.8). Catalysed by 4-hydroxy-tetrahydrodipicolinate reductase: AT726_08335, AT726_09575. Alternatively: 2,3,4,5-Tetrahydrodipicolinate + NADP+ + H2O <=> (2S,4S)-4-Hydroxy-2,3,4,5-tetrahydrodipicolinate + NADPH + H+ (R04199, EC 1.17.1.8). Catalysed by 4-hydroxy-tetrahydrodipicolinate reductase: AT726_08335, AT726_09575.
5. 2,3,4,5-Tetrahydrodipicolinate => N-Acetyl-L-2-amino-6-oxopimelate. 2,3,4,5-Tetrahydrodipicolinate + Acetyl-CoA + H2O <=> N-Acetyl-L-2-amino-6-oxopimelate + CoA (R04364, EC 2.3.1.89). Catalysed by tetrahydrodipicolinate N-acetyltransferase: AT726_08340.
6. N-Acetyl-L-2-amino-6-oxopimelate => N6-Acetyl-LL-2,6-diaminoheptanedioate. N6-Acetyl-LL-2,6-diaminoheptanedioate + 2-Oxoglutarate <=> N-Acetyl-L-2-amino-6-oxopimelate + L-Glutamate (R04467, EC 2.6.1.-). Catalysed by aminotransferase: AT726_07530.
7. N6-Acetyl-LL-2,6-diaminoheptanedioate <=> LL-2,6-Diaminoheptanedioate. Reaction R02733. No gene is listed for this step.
8. LL-2,6-Diaminoheptanedioate <=> meso-2,6-Diaminoheptanedioate (R02735, EC 5.1.1.7). Catalysed by diaminopimelate epimerase: AT726_08345, AT726_02940.
9. meso-2,6-Diaminoheptanedioate => L-Lysine. meso-2,6-Diaminoheptanedioate <=> L-Lysine + CO2 (R00451, EC 4.1.1.20). Catalysed by diaminopimelate decarboxylase: AT726_08310.

Further reactions:
meso-2,6-Diaminoheptanedioate => UDP-N-acetylmuramoyl-L-alanyl-gamma-D-glutamyl-meso-2,6-diaminopimelate. ATP + UDP-N-acetylmuramoyl-L-alanyl-D-glutamate + meso-2,6-Diaminoheptanedioate <=> ADP + Orthophosphate + UDP-N-acetylmuramoyl-L-alanyl-gamma-D-glutamyl-meso-2,6-diaminopimelate (R02788, EC 6.3.2.13). Catalysed by UDP-N-acetylmuramoyl-L-alanyl-D-glutamate--2,6-diaminopimelate ligase: AT726_00455, AT726_00645.
UDP-N-acetylmuramoyl-L-alanyl-gamma-D-glutamyl-meso-2,6-diaminopimelate => UDP-N-acetylmuramoyl-L-alanyl-D-glutamyl-6-carboxy-L-lysyl-D-alanyl-D-alanine. ATP + UDP-N-acetylmuramoyl-L-alanyl-gamma-D-glutamyl-meso-2,6-diaminopimelate + D-Alanyl-D-alanine <=> ADP + Orthophosphate + UDP-N-acetylmuramoyl-L-alanyl-D-glutamyl-6-carboxy-L-lysyl-D-alanyl-D-alanine (R04617, EC 6.3.2.10). Catalysed by UDP-N-acetylmuramoyl-tripeptide--D-alanyl-D-alanine ligase: AT726_06875.

Name of this pathway: Lysine biosynthesis - Turicibacter sp. H121
KEGG pathway tur00300
Class: Metabolism > Amino acid metabolism
